One subsystem of AGORA2 Brachyspira aalborgi PC3939II, a genome-scale metabolic model of Brachyspira aalborgi PC3939II, version 2.01: 4 reactions and 5 genes.

reaction | equation | compartment | EC | gene rule | PMID
Oxaloacetate Decarboxylase | H+ + Oxaloacetate → CO2 + Pyruvate | cytosol | 1.1.1.38, 1.1.1.40, 4.1.1.-, 4.1.1.3 | Brachyspira_aalborgi_PC3939II__.RAST.CDS.297 or (Brachyspira_aalborgi_PC3939II__.RAST.CDS.1983 or Brachyspira_aalborgi_PC3939II__.RAST.CDS.298) | -
ATP:(R)-Glycerate 3-Phosphotransferase Ec:2.7.1.31 | ATP + D-glycerate → 3-Phospho-D-glycerate + ADP + H+ | cytosol | 2.7.1.31 | Brachyspira_aalborgi_PC3939II__.RAST.CDS.1528 | -
Isocitrate:NADP+ Oxidoreductase (Decarboxylating) Ec:1.1.1.42 | Isocitrate + NADP+ ⇌ oxalatosuccinate(3-) + H+ + NADPH | cytosol | 1.1.1.42 | Brachyspira_aalborgi_PC3939II__.RAST.CDS.636 | -
Oxalosuccinate:NADP+ Oxidoreductase (Decarboxylating) Ec:1.1.1.42 | oxalatosuccinate(3-) + H+ → 2-Oxoglutarate + CO2 | cytosol | 1.1.1.42 | Brachyspira_aalborgi_PC3939II__.RAST.CDS.636 | -

Subsystem: Unassigned